MapMan bin: Protein biosynthesis > ribosome biogenesis > small ribosomal subunit (SSU) > SSU processome > pre-40S ribosomal subunit nuclear assembly > UtpA module
Species: Solanum tuberosum
Database: MapMan bin assignment (Mercator4 v7, UniTato)
Identifier: 17.1.3.2.2.2
Parent bin: Protein biosynthesis > ribosome biogenesis > small ribosomal subunit (SSU) > SSU processome > pre-40S ribosomal subunit nuclear assembly
Child terms with annotated genes: Protein biosynthesis > ribosome biogenesis > small ribosomal subunit (SSU) > SSU processome > pre-40S ribosomal subunit nuclear assembly > UtpA module > assembly factor *(UTP4/PCN) (2); Protein biosynthesis > ribosome biogenesis > small ribosomal subunit (SSU) > SSU processome > pre-40S ribosomal subunit nuclear assembly > UtpA module > assembly factor *(UTP10) (1); Protein biosynthesis > ribosome biogenesis > small ribosomal subunit (SSU) > SSU processome > pre-40S ribosomal subunit nuclear assembly > UtpA module > assembly factor *(UTP15/SWA1) (5); Protein biosynthesis > ribosome biogenesis > small ribosomal subunit (SSU) > SSU processome > pre-40S ribosomal subunit nuclear assembly > UtpA module > assembly factor *(nuGWD1) (2); Protein biosynthesis > ribosome biogenesis > small ribosomal subunit (SSU) > SSU processome > pre-40S ribosomal subunit nuclear assembly > UtpA module > assembly factor *(UTP17) (1)

Protein biosynthesis > ribosome biogenesis > small ribosomal subunit (SSU) > SSU processome > pre-40S ribosomal subunit nuclear assembly > UtpA module > assembly factor *(UTP4/PCN) (2):
Soltu.DM.04G032420, Soltu.DM.12G006260

Protein biosynthesis > ribosome biogenesis > small ribosomal subunit (SSU) > SSU processome > pre-40S ribosomal subunit nuclear assembly > UtpA module > assembly factor *(UTP10) (1):
- Soltu.DM.03G014620

Protein biosynthesis > ribosome biogenesis > small ribosomal subunit (SSU) > SSU processome > pre-40S ribosomal subunit nuclear assembly > UtpA module > assembly factor *(UTP15/SWA1) (5):
- PGSC0003DMG400036093
- Sotub07g023180
- Soltu.DM.05G001770
- Soltu.DM.01G038670
- Soltu.DM.12G014800

Protein biosynthesis > ribosome biogenesis > small ribosomal subunit (SSU) > SSU processome > pre-40S ribosomal subunit nuclear assembly > UtpA module > assembly factor *(nuGWD1) (2):
- Soltu.DM.02G003150
- Soltu.DM.03G030470

Protein biosynthesis > ribosome biogenesis > small ribosomal subunit (SSU) > SSU processome > pre-40S ribosomal subunit nuclear assembly > UtpA module > assembly factor *(UTP17) (1):
Soltu.DM.07G028370
